Organism: Propionicimonas paludicola. Proteins placed by automatic annotation (unreviewed entries).

Sub-pathway: FMN from riboflavin (ATP route)
Step 1 of 1: riboflavin kinase (EC 2.7.1.26); FAD synthase (EC 2.7.7.2). Genes: ATK74_0953 (A0A2A9CQQ8)
  riboflavin + ATP = FMN + ADP + H(+) [RHEA:14357]
  FMN + ATP + H(+) = FAD + diphosphate [RHEA:17237]

Pathway: FMN biosynthesis (cofactor biosynthesis) in Propionicimonas paludicola.
